Pathway: alpha-Linolenic acid metabolism - Burkholderia metallica
KEGG pathway bmec00592
Organism: Burkholderia metallica (Prokaryotes > Bacteria > Betaproteobacteria > Burkholderia)
Derived from the reference map by orthology, which does not show that the pathway is active here.
Class: Metabolism > Lipid metabolism

[Reactions]
  3-Oxo-OPC8-CoA => OPC6-CoA. OPC6-CoA + Acetyl-CoA <=> CoA + 3-Oxo-OPC8-CoA (R07891, EC 2.3.1.16). Catalysed by acetyl-CoA acyltransferase: WJ16_09750, WJ16_13950, WJ16_20025, WJ16_26840, WJ16_26870.
  3-Oxo-OPC6-CoA => OPC4-CoA. OPC4-CoA + Acetyl-CoA <=> CoA + 3-Oxo-OPC6-CoA (R07895, EC 2.3.1.16). Catalysed by acetyl-CoA acyltransferase: WJ16_09750, WJ16_13950, WJ16_20025, WJ16_26840, WJ16_26870.
  3-Oxo-OPC4-CoA => (+)-7-Isojasmonic acid CoA. (+)-7-Isojasmonic acid CoA + Acetyl-CoA <=> CoA + 3-Oxo-OPC4-CoA (R07899, EC 2.3.1.16). Catalysed by acetyl-CoA acyltransferase: WJ16_09750, WJ16_13950, WJ16_20025, WJ16_26840, WJ16_26870.
